UDP-alpha-D-glucuronate biosynthesis in Pontibacillus litoralis JSM 072002

Class: Nucleotide-sugar biosynthesis. Proteins placed by automatic annotation (unreviewed entries).

Sub-pathway: UDP-alpha-D-glucuronate from UDP-alpha-D-glucose
Step 1 of 1: UDP-glucose 6-dehydrogenase (EC 1.1.1.22). Genes: N784_02710 (A0A0A5G7I5), N784_16370 (A0A0A5G7X9)
  UDP-alpha-D-glucose + 2 NAD(+) + H2O = UDP-alpha-D-glucuronate + 2 NADH + 3 H(+) [RHEA:23596]
